Pathway: Proximal tubule bicarbonate reclamation - Tupaia chinensis (Chinese tree shrew)
KEGG pathway tup04964
Organism: Tupaia chinensis (Chinese tree shrew) (Eukaryotes > Animals > Mammals > Scandentia)
Derived from the reference map by orthology, which does not show that the pathway is active here.
Class: Organismal Systems > Excretory system

[Genes]
  MDH1 (102501679): malate dehydrogenase 1 [K00025; EC 1.1.1.37]
  GLUD1 (102487235): glutamate dehydrogenase 1 [K00261; EC 1.4.1.3]
  GLS (102477418): glutaminase [K01425; EC 3.5.1.2]
  GLS2 (102482233): glutaminase 2 [K01425; EC 3.5.1.2]
  FXYD2 (102481218): FXYD domain containing ion transport regulator 2 [K01538]
  ATP1A3 (102475448): ATPase Na+/K+ transporting subunit alpha 3 [K01539; EC 7.2.2.13]
  ATP1A2 (102483255): sodium/potassium-transporting ATPase subunit alpha-2 [K01539; EC 7.2.2.13]
  ATP1A1 (102483994): ATPase Na+/K+ transporting subunit alpha 1 [K01539; EC 7.2.2.13]
  ATP1B2 (102467892): ATPase Na+/K+ transporting subunit beta 2 [K01540]
  ATP1B4 (102474656): ATPase Na+/K+ transporting family member beta 4 [K01540]
  ATP1B1 (102481090): ATPase Na+/K+ transporting subunit beta 1 [K01540]
  ATP1B3 (102486693): ATPase Na+/K+ transporting subunit beta 3 [K01540]
  102493344: sodium/potassium-transporting ATPase subunit beta [K01540]
  PCK2 (102488757): phosphoenolpyruvate carboxykinase 2, mitochondrial [K01596; EC 4.1.1.32]
  PCK1 (102496619): phosphoenolpyruvate carboxykinase 1 [K01596; EC 4.1.1.32]
  AQP1 (102468141): aquaporin 1 (Colton blood group) [K09864]
  SLC9A3 (102495630): solute carrier family 9 member A3 [K12040]
  SLC4A4 (102499824): solute carrier family 4 member 4 [K13575]
  SLC38A3 (102482132): solute carrier family 38 member 3 [K13576]
  SLC25A10 (102494447): solute carrier family 25 member 10 [K13577]
  CA2 (102489985): carbonic anhydrase 2 [K18245; EC 4.2.1.1]
  CA4 (102500877): carbonic anhydrase 4 [K18246; EC 4.2.1.1]
